Methionine biosynthesis in Stygiolobus azoricus FC6

Genome GCF_009729035.1 (Crenarchaeota); 4 of 10 orthologous groups present.

- ThrA, Homoserine dehydrogenase (COG0460; EC 1.1.1.3): D1868_RS05530 (WP_156006341.1, 307 aa)
- MetC, Cystathionine gamma-synthase (COG0626; EC 2.5.1.48): D1868_RS10310 (WP_156007794.1, 373 aa)
- MetE, Methionine synthase II (cobalamin-independent) (COG0620; EC 2.1.1.14): D1868_RS02475 (WP_156005195.1, 324 aa), D1868_RS02480 (WP_156005196.1, 338 aa)
- MetK2, Archaeal S-adenosylmethionine synthetase (COG1812; EC 2.5.1.6): D1868_RS00960 (WP_196770287.1, 405 aa)
Not found in this genome: MetA (COG1897), MET2 (COG2021), MET17 (COG2873), MetH1 (COG0646), MetH2 (COG1410), MetK (COG0192)
